Organism: Acer truncatum
Source: MapMan bin assignment (PLAZA 5.0)

Component (1):
Atru.chr13.2376

Component (1):
Atru.chr5.1171

MapMan bin: DNA damage response > mismatch repair (MMR) > MLH1-PMS1 heterodimer
Identifier: 14.7.2
Parent bin: DNA damage response > mismatch repair (MMR)
Child terms with annotated genes: DNA damage response > mismatch repair (MMR) > MLH1-PMS1 heterodimer > component MLH1 (1); DNA damage response > mismatch repair (MMR) > MLH1-PMS1 heterodimer > component PMS1 (1)
